Thiamine diphosphate biosynthesis in Kribbella capetownensis

Class: Cofactor biosynthesis. Proteins placed by automatic annotation (unreviewed entries).

Sub-pathway: 4-amino-2-methyl-5-diphosphomethylpyrimidine from 5-amino-1-(5-phospho-D-ribosyl)imidazole
Step 2 of 3: hydroxymethylpyrimidine kinase (EC 2.7.1.49); phosphooxymethylpyrimidine kinase (EC 2.7.4.7). Genes: thiD (E0H75_33835, A0A4R0JCJ9)
  4-amino-5-hydroxymethyl-2-methylpyrimidine + ATP = 4-amino-2-methyl-5-(phosphooxymethyl)pyrimidine + ADP + H(+) [RHEA:23096]
  4-amino-2-methyl-5-(phosphooxymethyl)pyrimidine + ATP = 4-amino-2-methyl-5-(diphosphooxymethyl)pyrimidine + ADP [RHEA:19893]

Sub-pathway: thiamine phosphate from 4-amino-2-methyl-5-diphosphomethylpyrimidine and 4-methyl-5-(2-phosphoethyl)-thiazole
Step 1 of 1: thiamine phosphate synthase (EC 2.5.1.3). Genes: thiE (E0H75_17715, A0A4R0JT63)
  2-(2-carboxy-4-methylthiazol-5-yl)ethyl phosphate + 4-amino-2-methyl-5-(diphosphooxymethyl)pyrimidine + 2 H(+) = thiamine phosphate + CO2 + diphosphate [RHEA:47848]
  4-methyl-5-(2-phosphooxyethyl)-thiazole + 4-amino-2-methyl-5-(diphosphooxymethyl)pyrimidine + H(+) = thiamine phosphate + diphosphate [RHEA:22328]
  2-[(2R,5Z)-2-carboxy-4-methylthiazol-5(2H)-ylidene]ethyl phosphate + 4-amino-2-methyl-5-(diphosphooxymethyl)pyrimidine + 2 H(+) = thiamine phosphate + CO2 + diphosphate [RHEA:47844]

Sub-pathway: thiamine diphosphate from thiamine phosphate
Step 1 of 1: thiamine-phosphate kinase (EC 2.7.4.16). Genes: thiL (E0H75_33840, A0A4R0JG07)
  thiamine phosphate + ATP = thiamine diphosphate + ADP [RHEA:15913]

Not placed at a step:
Member: glycine oxidase (EC 1.4.3.19). Genes: thiO (E0H75_17720, A0A4R0JU39)
  glycine + O2 + H2O = glyoxylate + H2O2 + NH4(+) [RHEA:11532]
Member: phosphomethylpyrimidine synthase (EC 4.1.99.17). Genes: thiC (E0H75_36945, A0A4R0JGQ2)
  5-amino-1-(5-phospho-beta-D-ribosyl)imidazole + S-adenosyl-L-methionine = 4-amino-2-methyl-5-(phosphooxymethyl)pyrimidine + CO + 5'-deoxyadenosine + formate + L-methionine + 3 H(+) [RHEA:24840]
Member: thiazole synthase (EC 2.8.1.10). Genes: thiG (E0H75_17725, A0A4R0JRZ7), thiG (E0H75_00155, A0A4R0K352)
  [ThiS sulfur-carrier protein]-C-terminal-Gly-aminoethanethioate + 2-iminoacetate + 1-deoxy-D-xylulose 5-phosphate = [ThiS sulfur-carrier protein]-C-terminal Gly-Gly + 2-[(2R,5Z)-2-carboxy-4-methylthiazol-5(2H)-ylidene]ethyl phosphate + 2 H2O + H(+) [RHEA:26297]
Member: aminopyrimidine aminohydrolase (EC 3.5.99.2). Genes: tenA (E0H75_10800, A0A4R0K6K2)
  4-amino-5-aminomethyl-2-methylpyrimidine + H2O = 4-amino-5-hydroxymethyl-2-methylpyrimidine + NH4(+) [RHEA:31799]
  thiamine + H2O = 5-(2-hydroxyethyl)-4-methylthiazole + 4-amino-5-hydroxymethyl-2-methylpyrimidine + H(+) [RHEA:17509]
